EMBL GEMs Actinotignum urinale DSM 15805: Exchange and demand reactions
Organism: Actinotignum urinale DSM 15805
127 reactions.

Boundary reactions, extracellular space, both ways: D-Glucose; H2O; Meso-2,6-Diaminoheptanedioate; H+; 2-Phosphoglycolate; L-Leucine; L-alanine-D-glutamate-meso-2,6-diaminoheptanedioate; 4-Aminobenzoate; L-Alanine; Chloride; 5-Dehydro-D-gluconate; Dextrin; L-Arabinose; L Arabinitol; 4-Aminobutanoate; Acetaldehyde; N-Acetyl-D-mannosamine; Phosphate; Riboflavin; Adenosine; Inosine; Ammonium; L-Malate; D-Alanyl-D-alanine; D-Alanine; L-Glutamine; Glycine; L-Serine; L-Arginine; Cys-Gly; Maltose; Amylose (n=300 repeat units, alpha-1,4-glc); N-Acetyl-D-glucosamine(anhydrous)N-Acetylmuramic acid; Fe3+; L-Lysine; Ornithine; L-Aspartate; L-Phenylalanine; Potassium; L-Proline; Beta-Alanine; Benzoate; Calcium; Cellulose (n=6 repeating units); Citrate; Magnesium; Mn2+; Co2+; Zinc; Succinate; Formate; CO2; Coenzyme A; Cytosine; Cu2+; O2; L-Cystathionine; Deoxyadenosine; Dihydroxyacetone; D-Serine; D-Galacturonate; Ethanesulfonate; Fe2+; Enterochelin; Fe-enterobactin; D-Fructose; D-Fructuronate; L-Fucose; Fumarate; D-Galactose; Galactitol; D-Gluconate; D Gluconate; D-Glucarate; D-Glucuronate; Beta-1,3/1,4-glucan (Barley, n=6, Glc beta1->3,4 Glc); Beta-1,3/1,4-glucan (Barley, n=4, Glc beta1->3,4 Glc); Glycine betaine; Glycolate; Glycogen (n=1500 repeat units) (glc alpha 1,4/6 glc); Guanosine; Guanine; Hydrogen sulfide; L-Histidine; Hypoxanthine; Hexanoate (n-C6:0); L-Idonate; L-Isoleucine; Myo-Inositol; Lactose; L-Lactate; Laminaribiose; Maltoheptaose; Two linked disacharide pentapeptide murein units (uncrosslinked, middle of chain); Two disacharide linked murein units, pentapeptide crosslinked tetrapeptide (A2pm->D-ala) (middle of chain); Two disacharide linked murein units, pentapeptide corsslinked tripeptide (A2pm->A2pm) (middle of chain); Three linked disacharide pentapeptide murein units (uncrosslinked, middle of chain); Three disacharide linked murein units (pentapeptide crosslinked tetrapeptide (A2pm->D-ala) tetrapeptide corsslinked tetrapeptide (A2pm->D-ala)) (middle of chain); L-Methionine; Undecaprenyl-diphospho-N-acetylmuramoyl-(N-acetylglucosamine)-L-ala-D-glu-meso-2,6-diaminopimeloyl-D-ala-D-ala; Undecaprenyl diphosphate; Nicotinate; Nicotinamide; Uridine; Undecaprenyl diphosphate galactose-rhamnose-mannose-abequose-acetyl; (R)-Pantothenate; O-Phospho-L-serine; Sulfate; Urate; L-Tryptophan; L-Tyrosine; L-Valine; Raffinose; Urea; Salmochelin-S4-Fe-III; Salmochelin-S4; D-Sorbitol; Shikimate; Sucrose; Thiamin; Uracil; Xanthine; Xanthosine; Xylotriose; D-Xylose; Xylobiose.

Boundary reactions, cytosol, leaves the system: 4-hydroxy-5-methyl-3(2H)-furanone.